Organism: Elizabethkingia argenteiflava. Proteins placed by automatic annotation (unreviewed entries).

Sub-pathway: 5-aminolevulinate from L-glutamyl-tRNA(Glu)
Step 1 of 2: glutamyl-tRNA reductase (EC 1.2.1.70). Genes: hemA (GNY06_04370, A0A845PU94)
  (S)-4-amino-5-oxopentanoate + tRNA(Glu) + NADP(+) = L-glutamyl-tRNA(Glu) + NADPH + H(+) [RHEA:12344]
Step 2 of 2: glutamate-1-semialdehyde 2,1-aminomutase (EC 5.4.3.8). Genes: hemL (GNY06_01695, A0A845PPT0)
  (S)-4-amino-5-oxopentanoate = 5-aminolevulinate [RHEA:14265]

Sub-pathway: coproporphyrinogen-III from 5-aminolevulinate
Step 1 of 4: porphobilinogen synthase (EC 4.2.1.24). Genes: hemB (GNY06_03625, A0A845PU02)
  2 5-aminolevulinate = porphobilinogen + 2 H2O + H(+) [RHEA:24064]
Step 4 of 4: uroporphyrinogen decarboxylase (EC 4.1.1.37). Genes: hemE (GNY06_04385, A0A845PUU0)
  uroporphyrinogen III + 4 H(+) = coproporphyrinogen III + 4 CO2 [RHEA:19865]

Sub-pathway: protoporphyrinogen-IX from coproporphyrinogen-III (AdoMet route)
Step 1 of 1: coproporphyrinogen dehydrogenase (EC 1.3.98.3). Genes: hemN (GNY06_08405, A0A845PT46)
  coproporphyrinogen III + 2 S-adenosyl-L-methionine = protoporphyrinogen IX + 2 5'-deoxyadenosine + 2 L-methionine + 2 CO2 [RHEA:15425]

Sub-pathway: protoporphyrin-IX from protoporphyrinogen-IX
Step 1 of 1. Genes: GNY06_05630 (A0A845PSU4)
  protoporphyrinogen IX + 3 A = protoporphyrin IX + 3 AH2 [RHEA:62000]

Pathway: protoporphyrin-IX biosynthesis (porphyrin-containing compound metabolism) in Elizabethkingia argenteiflava.
